AMP biosynthesis via salvage pathway in Eufriesea mexicana

Class: Purine metabolism. Proteins placed by automatic annotation (unreviewed entries).

Sub-pathway: AMP from adenosine
Step 1 of 1: adenosine kinase (EC 2.7.1.20). Genes: WN48_07045 (A0A310SHW2)
  adenosine + ATP = AMP + ADP + H(+) [RHEA:20824]

Not placed at a step:
Other members. Genes: WN48_05253 (A0A310SKG0)
